Pathway: Neuroactive ligand-receptor interaction - Poecilia formosa (Amazon molly) (part 2 of 2)
KEGG pathway pfor04080
Organism: Poecilia formosa (Amazon molly) (Eukaryotes > Animals > Fishes > other Teleostei)
Genes are placed on KEGG's reference pathway by orthology. The organism may not use every step.

## Genes
- lpar6b (103145619): lysophosphatidic acid receptor 6 [K04273]
- 103145695: lysophosphatidic acid receptor 6-like [K04273]
- 103152059: lysophosphatidic acid receptor 6-like [K04273]
- p2ry10 (103139896): putative P2Y purinoceptor 10 [K04274]
- lpar4 (103139895): lysophosphatidic acid receptor 4 [K04275]
- 103140713: lysophosphatidic acid receptor 6-like [K04275]
- 103150987: lysophosphatidic acid receptor 6-like [K04275]
- 103155954: lysophosphatidic acid receptor 6-like [K04275]
- cnr1 (103133262): cannabinoid receptor 1 [K04277]
- 103153290: cannabinoid receptor type 1B-like [K04277]
- cnr2 (103141519): cannabinoid receptor 2 [K04278]
- ptafr (103144235): platelet-activating factor receptor [K04279]
- gnrhr3 (103131149): gonadotropin-releasing hormone II receptor-like isoform X1 [K04280]
- 103135989: gonadotropin-releasing hormone II receptor-like isoform X1 [K04280]
- 103136016: putative gonadotropin-releasing hormone II receptor isoform X2 [K04280]
- gnrhr4 (103147858): gonadotropin-releasing hormone II receptor-like [K04280]
- 103131517: thyrotropin-releasing hormone receptor-like [K04282]
- 103139119: thyrotropin-releasing hormone receptor-like [K04282]
- trhra (103145938): thyrotropin-releasing hormone receptor [K04282]
- trhr2 (103156951): thyrotropin-releasing hormone receptor-like [K04282]
- ghsra (103146533): growth hormone secretagogue receptor type 1-like [K04284]
- mtnr1aa (103136378): melatonin receptor type 1A [K04285]
- mtnr1al (103140088): melatonin receptor type 1A-like [K04285]
- mtnr1c (103144548): melatonin receptor type 1C-like isoform X1 [K04285]
- mtnr1bb (103140529): melatonin receptor type 1B-B-like [K04286]
- s1pr1 (103150017): sphingosine 1-phosphate receptor 1 [K04288]
- lpar1 (103144582): lysophosphatidic acid receptor 1 [K04289]
- s1pr3a (103142603): sphingosine 1-phosphate receptor 3-like [K04290]
- s1pr3b (103142745): sphingosine 1-phosphate receptor 3 [K04290]
- 103142746: sphingosine 1-phosphate receptor 3-like isoform X1 [K04290]
- lpar2a (103152020): lysophosphatidic acid receptor 2 [K04291]
- 103153257: lysophosphatidic acid receptor 2-like [K04291]
- s1pr2 (103143737): sphingosine 1-phosphate receptor 2 [K04292]
- s1pr4 (103138512): sphingosine 1-phosphate receptor 4 [K04293]
- lpar3 (103130972): lysophosphatidic acid receptor 3 [K04294]
- s1pr5b (103137722): sphingosine 1-phosphate receptor 1 [K04295]
- s1pr5a (103143693): sphingosine 1-phosphate receptor 1-like [K04295]
- 103142807: leukotriene B4 receptor 1-like [K04296]
- 103142809: leukotriene B4 receptor 1-like [K04296]
- 103144133: C-X-C chemokine receptor type 4-like [K04296]
- 103144199: leukotriene B4 receptor 1-like [K04296]
- 103144200: leukotriene B4 receptor 1-like [K04296]
- ltb4r (103144590): leukotriene B4 receptor 1-like [K04296]
- 107837193: C-X-C chemokine receptor type 4-like [K04296]
- 107837194: leukotriene B4 receptor 1-like [K04296]
- 107837196: C-C chemokine receptor type 8-like [K04296]
- ltb4r2b (103148609): leukotriene B4 receptor 1-like [K04297]
- 103150902: P2Y purinoceptor 14-like [K04299]
- 103150903: P2Y purinoceptor 14-like [K04299]
- 103150904: P2Y purinoceptor 14-like [K04299]
- 103152956: P2Y purinoceptor 14-like [K04299]
- 103152958: P2Y purinoceptor 14-like [K04299]
- 103153000: P2Y purinoceptor 14-like [K04299]
- 103153001: P2Y purinoceptor 14-like [K04299]
- rxfp1 (103137329): relaxin receptor 1 [K04306]
- rxfp2a (103139757): relaxin receptor 2 [K04307]
- 103136259: prolactin-releasing peptide receptor-like isoform X3 [K04314]
- prlh2r (103144253): prolactin-releasing peptide receptor-like [K04314]
- prlhr2a (103145989): prolactin-releasing peptide receptor-like [K04314]
- 103148744: prolactin-releasing peptide receptor-like [K04314]
- 103150114: melanin-concentrating hormone receptor 1 [K04320]
- 103130684: cysteinyl leukotriene receptor 2-like [K04322]
- cysltr1 (103139892): cysteinyl leukotriene receptor 1 [K04322]
- calcr (103152524): calcitonin receptor isoform X4 [K04576]
- calcrla (103138149): calcitonin gene-related peptide type 1 receptor [K04577]
- calcrlb (103139203): calcitonin gene-related peptide type 1 receptor [K04577]
- 103156107: calcitonin gene-related peptide type 1 receptor-like [K04577]
- crhr1 (103146886): corticotropin-releasing factor receptor 1-like isoform X1 [K04578]
- 103151070: corticotropin-releasing factor receptor 1-like [K04578]
- crhr2 (103135741): corticotropin-releasing factor receptor 2 [K04579]
- glp2r (103144439): glucagon-like peptide 2 receptor isoform X1 [K04582]
- 103151980: glucagon receptor-like [K04583]
- 103155121: glucagon receptor-like [K04583]
- gcgrb (103156334): glucagon receptor [K04583]
- ghrhrl (103142576): growth hormone-releasing hormone receptor [K04584]
- pth1r (103135744): parathyroid hormone/parathyroid hormone-related peptide receptor isoform X1 [K04585]
- pth3r (103152367): parathyroid hormone/parathyroid hormone-related peptide receptor-like [K04585]
- pth2ra (103130737): parathyroid hormone 2 receptor-like [K04586]
- adcyap1r1b (103129767): pituitary adenylate cyclase-activating polypeptide type I receptor-like isoform X1 [K04587]
- 103135700: pituitary adenylate cyclase-activating polypeptide type I receptor-like isoform X1 [K04587]
- sctr (103141430): vasoactive intestinal polypeptide receptor-like isoform X1 [K04588]
- ghrhrb (103129787): vasoactive intestinal polypeptide receptor 1-like [K04589]
- 103135821: pituitary adenylate cyclase-activating polypeptide type I receptor-like [K04589]
- vipr1 (103138384): vasoactive intestinal polypeptide receptor 1 [K04589]
- 103139798: vasoactive intestinal polypeptide receptor-like isoform X1 [K04589]
- vipr2 (103137953): vasoactive intestinal polypeptide receptor 2 [K04590]
- 107837747: vasoactive intestinal polypeptide receptor 2-like [K04590]
- grm1a (103134970): metabotropic glutamate receptor 1-like isoform X1 [K04603]
- grm1b (103144691): metabotropic glutamate receptor 1-like isoform X3 [K04603]
- grm5a (103140495): metabotropic glutamate receptor 5-like [K04604]
- grm5b (103146264): metabotropic glutamate receptor 5 [K04604]
- 103138398: metabotropic glutamate receptor 2-like [K04605]
- grm2a (103150703): metabotropic glutamate receptor 2 [K04605]
- grm3 (103133774): metabotropic glutamate receptor 3-like [K04606]
- grm4 (103134610): metabotropic glutamate receptor 4 [K04607]
- grm4 (103144028): metabotropic glutamate receptor 4-like isoform X1 [K04607]
- 103130507: metabotropic glutamate receptor 6-like [K04608]
- grm6b (103147344): metabotropic glutamate receptor 6-like [K04608]
- 103131950: metabotropic glutamate receptor 7-like [K04609]
- grm7 (103141830): metabotropic glutamate receptor 7-like [K04609]
- grm8a (103129106): metabotropic glutamate receptor 8 isoform X1 [K04610]
- 103130415: gamma-aminobutyric acid type B receptor subunit 2-like [K04615]
- gabbr2 (103135033): gamma-aminobutyric acid type B receptor subunit 2 [K04615]
- gabbr1a (103154656): gamma-aminobutyric acid type B receptor subunit 1 [K04615]
- gpr156 (103129500): probable G-protein coupled receptor 156 [K04617]
- chrna1 (103150341): acetylcholine receptor subunit alpha [K04803]
- chrna2b (103138636): neuronal acetylcholine receptor subunit alpha-2 [K04804]
- chrna3 (103149687): neuronal acetylcholine receptor subunit alpha-3 [K04805]
- chrna4b (103156018): neuronal acetylcholine receptor subunit alpha-2-like [K04806]
- chrna5 (103132707): neuronal acetylcholine receptor subunit alpha-5-like [K04807]
- 103132319: neuronal acetylcholine receptor subunit alpha-3-like isoform X2 [K04808]
- 103147502: neuronal acetylcholine receptor subunit alpha-3-like [K04808]
- 103132339: neuronal acetylcholine receptor subunit alpha-7-like [K04809]
- chrna7a (103135947): neuronal acetylcholine receptor subunit alpha-7 [K04809]
- 103140791: neuronal acetylcholine receptor subunit alpha-7-like isoform X1 [K04809]
- chrna11 (103144476): neuronal acetylcholine receptor subunit alpha-7-like [K04809]
- 103147504: neuronal acetylcholine receptor subunit alpha-7-like [K04809]
- 103135654: neuronal acetylcholine receptor subunit alpha-9-II-like [K04810]
- chrna9a (103137908): neuronal acetylcholine receptor subunit alpha-9 isoform X2 [K04810]
- 103140729: neuronal acetylcholine receptor subunit alpha-9-like isoform X1 [K04811]
- 103156647: neuronal acetylcholine receptor subunit alpha-10-like [K04811]
- chrnb1 (103156664): acetylcholine receptor subunit beta isoform X2 [K04812]
- chrnb1l (103156681): acetylcholine receptor subunit beta-like [K04812]
- 103132309: neuronal acetylcholine receptor subunit beta-2-like [K04813]
- chrnb2 (103140810): neuronal acetylcholine receptor subunit beta-2 [K04813]
- chrnb5b (103147501): neuronal acetylcholine receptor subunit beta-2-like isoform X1 [K04813]
- 103132328: neuronal acetylcholine receptor subunit non-alpha-3-like [K04814]
- 103147503: neuronal acetylcholine receptor subunit non-alpha-2-like isoform X1 [K04814]
- chrnb4 (103149708): neuronal acetylcholine receptor subunit beta-4-like isoform X1 [K04815]
- chrnd (103130220): acetylcholine receptor subunit delta [K04816]
- chrne (103145636): acetylcholine receptor subunit gamma-like isoform X1 [K04817]
- 103145702: acetylcholine receptor subunit gamma-like [K04817]
- chrng (103148938): acetylcholine receptor subunit gamma [K04818]
- 103130609: trace amine-associated receptor 13c-like [K05051]
- 103130610: trace amine-associated receptor 13c-like [K05051]
- 103130611: trace amine-associated receptor 13c-like [K05051]
- 103130612: trace amine-associated receptor 13c-like [K05051]
- 103130613: trace amine-associated receptor 13c-like [K05051]
- 103147229: trace amine-associated receptor 13c-like [K05051]
- 103148758: trace amine-associated receptor 13c-like [K05051]
- 103148835: trace amine-associated receptor 1-like [K05051]
- 103148837: trace amine-associated receptor 1-like [K05051]
- 103148838: trace amine-associated receptor 1-like [K05051]
- 103148840: trace amine-associated receptor 1-like [K05051]
- 103148841: trace amine-associated receptor 1-like [K05051]
- 103149946: trace amine-associated receptor 1-like [K05051]
- 103149947: trace amine-associated receptor 13c-like [K05051]
- 103149948: trace amine-associated receptor 13c-like [K05051]
- 103149951: trace amine-associated receptor 13c-like [K05051]
- 103149952: trace amine-associated receptor 13c-like [K05051]
- 103149953: trace amine-associated receptor 13c-like [K05051]
- 103149955: trace amine-associated receptor 8a-like [K05051]
- 103149956: trace amine-associated receptor 13c-like [K05051]
- 103149958: trace amine-associated receptor 13c-like [K05051]
- 103151404: trace amine-associated receptor 13c-like [K05051]
- 103151405: trace amine-associated receptor 13c-like [K05051]
- 103151406: trace amine-associated receptor 13c-like [K05051]
- 103151407: trace amine-associated receptor 3-like [K05051]
- 107834458: trace amine-associated receptor 1-like [K05051]
- 107834526: trace amine-associated receptor 13c-like [K05051]
- 107835449: trace amine-associated receptor 13c-like [K05051]
- 107838107: trace amine-associated receptor 1-like [K05051]
- 107838109: trace amine-associated receptor 1-like [K05051]
- 107838311: trace amine-associated receptor 6-like [K05051]
- 107838312: trace amine-associated receptor 8a-like [K05051]
- 107838313: trace amine-associated receptor 13c-like [K05051]
- 107838314: trace amine-associated receptor 13c-like [K05051]
- nmur1a (103130365): neuromedin-U receptor 1 [K05052]
- nmur3 (103134653): neuromedin-U receptor 1-like [K05052]
- 103140072: neuromedin-U receptor 1-like [K05052]
- 103152249: neuropeptides capa receptor-like [K05052]
- mchr2b (103144517): melanin-concentrating hormone receptor 2-like [K05054]
- lepr (103137283): leptin receptor [K05062]
- ghra (103141809): growth hormone receptor [K05080]
- prlra (103142736): prolactin receptor [K05081]
- gabra3 (103133906): gamma-aminobutyric acid receptor subunit alpha-3-like isoform X1 [K05175]
- gabra2a (103138806): gamma-aminobutyric acid receptor subunit alpha-2 [K05175]
- 103141434: gamma-aminobutyric acid receptor subunit alpha-5-like isoform X2 [K05175]
- gabra1 (103144880): gamma-aminobutyric acid receptor subunit alpha-1 [K05175]
- gabra6b (103144881): gamma-aminobutyric acid receptor subunit alpha-6 [K05175]
- gabra4 (103149308): gamma-aminobutyric acid receptor subunit alpha-6 [K05175]
- gabra2b (103149309): gamma-aminobutyric acid receptor subunit alpha-2-like isoform X2 [K05175]
- gabra5 (103149320): gamma-aminobutyric acid receptor subunit alpha-5 [K05175]
- gabrb2a (103135599): gamma-aminobutyric acid receptor subunit beta-2 isoform X1 [K05181]
- gabrb1 (103138734): gamma-aminobutyric acid receptor subunit beta-1 [K05181]
- 103141433: gamma-aminobutyric acid receptor subunit beta-3-like isoform X1 [K05181]
- gabrb2b (103144883): gamma-aminobutyric acid receptor subunit beta-2-like [K05181]
- gabrb3 (103149321): gamma-aminobutyric acid receptor subunit beta-3 isoform X1 [K05181]
- gabrd (103151257): gamma-aminobutyric acid receptor subunit delta isoform X1 [K05184]
- gabrg1 (103138804): gamma-aminobutyric acid receptor subunit gamma-1 [K05186]
- 103141432: gamma-aminobutyric acid receptor subunit gamma-3-like [K05186]
- gabrg2 (103144878): gamma-aminobutyric acid receptor subunit gamma-2 isoform X1 [K05186]
- gabrg3 (103149323): gamma-aminobutyric acid receptor subunit gamma-3 [K05186]
- gabrp (103131695): gamma-aminobutyric acid receptor subunit pi-like [K05189]
- gabrzb (103148160): gamma-aminobutyric acid receptor subunit pi-like [K05189]
- gabrr2a (103138775): gamma-aminobutyric acid receptor subunit rho-2-like [K05190]
- gabrr3a (103141437): gamma-aminobutyric acid receptor subunit rho-3 [K05190]
- 103146955: gamma-aminobutyric acid receptor subunit rho-3-like [K05190]
- 103150848: gamma-aminobutyric acid receptor subunit rho-2 [K05190]
- 103150855: gamma-aminobutyric acid receptor subunit rho-1 [K05190]
- 103153288: gamma-aminobutyric acid receptor subunit rho-1-like [K05190]
- gabrb4 (103133907): gamma-aminobutyric acid receptor subunit beta-4-like [K05192]
- glra1 (103140094): glycine receptor subunit alpha-1 isoform X5 [K05193]
- 103134228: glycine receptor subunit alpha-2-like isoform X2 [K05194]
- glra2 (103134232): glycine receptor subunit alpha-2-like isoform X3 [K05194]
- glra3 (103156434): glycine receptor subunit alpha-3 isoform X2 [K05195]
- glrbb (103137333): glycine receptor subunit beta [K05196]
- 103146618: glycine receptor subunit beta-like [K05196]
- gria1b (103130639): glutamate receptor 1-like isoform X6 [K05197]
- 103154056: glutamate receptor 1-like [K05197]
- gria1a (103155895): glutamate receptor 1-like [K05197]
- gria2b (103137332): glutamate receptor 2 isoform X1 [K05198]
- 103146616: glutamate receptor 2-like isoform X1 [K05198]
- gria3b (103135645): glutamate receptor 3 isoform X2 [K05199]
- gria3a (103145609): glutamate receptor 3 isoform X1 [K05199]
- gria4a (103146255): glutamate receptor 4 isoform X1 [K05200]
- 103155416: glutamate receptor 4-like isoform X1 [K05200]
- grik1a (103140447): glutamate receptor ionotropic, kainate 1-like isoform X2 [K05201]
- grik1 (103149468): glutamate receptor ionotropic, kainate 1 [K05201]
- grik2 (103134328): glutamate receptor ionotropic, kainate 2 isoform X1 [K05202]
- grik3 (103141552): glutamate receptor ionotropic, kainate 3 isoform X1 [K05203]
- grik4 (103136254): glutamate receptor ionotropic, kainate 4 isoform X1 [K05204]
- 103130107: glutamate receptor ionotropic, kainate 5-like [K05205]
- grik5 (103136825): glutamate receptor ionotropic, kainate 5 [K05205]
- 103136826: glutamate receptor ionotropic, kainate 5-like [K05205]
- grid1a (103133624): glutamate receptor ionotropic, delta-1-like isoform X1 [K05206]
- grid1b (103147060): glutamate receptor ionotropic, delta-1-like isoform X2 [K05206]
- grid2 (103135407): glutamate receptor ionotropic, delta-2 isoform X1 [K05207]
- grin1b (103131452): glutamate receptor ionotropic, NMDA 1-like isoform X1 [K05208]
- grin1a (103154386): glutamate receptor ionotropic, NMDA 1 isoform X3 [K05208]
- grin2aa (103151817): glutamate receptor ionotropic, NMDA 2A isoform X1 [K05209]
- grin2bb (103137761): glutamate receptor ionotropic, NMDA 2B-like isoform X1 [K05210]
- 107837107: glutamate receptor ionotropic, NMDA 2B-like [K05210]
- grin2ca (103146902): glutamate receptor ionotropic, NMDA 2C-like [K05211]
- 103153070: glutamate receptor ionotropic, NMDA 2C-like [K05211]
- grin2db (103136672): glutamate receptor ionotropic, NMDA 2D-like [K05212]
- grin2da (103146468): glutamate receptor ionotropic, NMDA 2D-like [K05212]
- grin3a (103145721): glutamate receptor ionotropic, NMDA 3A [K05213]
- 103146524: glutamate receptor ionotropic, NMDA 3B-like isoform X1 [K05214]
- grin3bb (103156907): glutamate receptor ionotropic, NMDA 3B [K05214]
- p2rx1 (103142071): P2X purinoceptor 1 isoform X7 [K05215]
- p2rx2 (103142898): P2X purinoceptor 2 isoform X2 [K05216]
- 103146648: P2X purinoceptor 3-like [K05217]
- 103146664: P2X purinoceptor 3-like [K05217]
- p2rx3a (103147529): P2X purinoceptor 3-like [K05217]
- p2rx4b (103152391): P2X purinoceptor 4 isoform X2 [K05218]
- p2rx5 (103133861): P2X purinoceptor 5 isoform X2 [K05219]
- p2rx7 (103154423): P2X purinoceptor 7 [K05220]
- trpv1 (103133859): transient receptor potential cation channel subfamily V member 1-like isoform X1 [K05222]
- 103152946: LOW QUALITY PROTEIN: transient receptor potential cation channel subfamily V member 1-like [K05222]
- nmbb (103149882): neuromedin B [K05223]
- grp (103142783): gastrin-releasing peptide [K05224]
- apln (107838360): apelin [K05225]
- 103132513: cholecystokinin-like [K05226]
- ccka (103138214): cholecystokinin [K05226]
- 103138592: proopiomelanocortin [K05228]
- 103149764: proopiomelanocortin [K05228]
- 103150924: proopiomelanocortin [K05228]
- pmch (103140259): pro-melanin-concentrating hormone [K05229]
- pmchl (103154520): pro-melanin-concentrating hormone [K05229]
- npy (103145296): pro-neuropeptide Y [K05232]
- 103143173: peptide Y-like [K05233]
- nts (103147597): neurotensin [K05235]
- sst6.1 (103138925): cortistatin [K05238]
- tac1 (103142404): tachykinin 1 [K05239]
- avp (103141793): arginine vasopressin [K05242]
- gal (103130159): galanin [K05244]
- hcrt (103142258): hypocretin (orexin) neuropeptide [K05246]
- npffl (103136031): neuropeptide FF-amide peptide [K05247]
- uts2b (103144002): urotensin 2 [K05248]
- nmu (103137109): neuromedin U [K05249]
- tshba (103134583): thyrotropin subunit beta [K05251]
- fshb (103149701): thyrotropin subunit beta [K05251]
- gnrh3 (103133557): gonadotropin-releasing hormone [K05252]
- gnrh2 (107836480): gonadotropin-releasing hormone [K05252]
- trh (103145067): thyrotropin-releasing hormone [K05253]
- crhb (103139716): corticotropin-releasing hormone [K05256]
- gcgb (103134370): glucagon [K05259]
- 103147223: glucagon [K05259]
- ghrh (103144070): growth hormone-releasing hormone [K05260]
- adcyap1b (103135685): pituitary adenylate cyclase-activating polypeptide [K05262]
- adcyap1 (103140489): pituitary adenylate cyclase-activating polypeptide [K05262]
- vip (103137407): vasoactive intestinal peptide [K05264]
- mlnr (103152055): growth hormone secretagogue receptor type 1 [K05266]
- 103152608: uncharacterized protein LOC103152608 [K05266]
- 103150519: neuropeptide B-like [K05267]
- prlh2 (103135232): prolactin-releasing peptide [K05269]
- lepb (103146196): leptin [K05424]
- 103146251: leptin [K05424]
- smtla (103145348): somatolactin-like isoform X1 [K05438]
- prl2 (103129870): prolactin [K05439]
- prl (103149218): prolactin [K05439]
- 103149221: thyroid hormone receptor alpha [K05547]
- thrab (103151950): thyroid hormone receptor alpha [K05547]
- nr3c1 (103135585): glucocorticoid receptor-like [K05771]
- 103144860: glucocorticoid receptor-like isoform X1 [K05771]
- 103147089: D(5)-like dopamine receptor [K05840]
- 103149007: D(1)-like dopamine receptor [K05840]
- drd5a (103151499): D(1B) dopamine receptor [K05840]
- thrb (103142394): thyroid hormone receptor beta isoform X2 [K08362]
- kiss1ra (103135712): kiSS-1 receptor [K08374]
- npffr2a (103134870): neuropeptide FF receptor 2-like [K08375]
- 103135940: neuropeptide FF receptor 2-like isoform X1 [K08375]
- npbwr2b (103148196): neuropeptides B/W receptor type 1-like [K08377]
- qrfprb (103142305): pyroglutamylated RFamide peptide receptor [K08378]
- p2ry8 (103134757): P2Y purinoceptor 8 [K08386]
- 103148075: P2Y purinoceptor 13-like [K08388]
- 103148076: P2Y purinoceptor 13-like [K08388]
- 103148107: P2Y purinoceptor 13-like [K08388]
- 103131996: relaxin-3 receptor 1-like [K08397]
- rxfp3 (103142706): relaxin-3 receptor 1 [K08397]
- rxfp3.3a1 (103146191): relaxin-3 receptor 1-like [K08397]
- 103146193: relaxin-3 receptor 1-like [K08397]
- rxfp3.2b (103149850): relaxin-3 receptor 1-like [K08397]
- rxfp3.2a (103151240): relaxin-3 receptor 1-like [K08397]
- 103151579: relaxin-3 receptor 1-like [K08397]
- 103131795: lutropin subunit beta [K08521]
- cga (103153293): glycoprotein hormones alpha chain [K08522]
- agt (103133580): angiotensinogen [K09821]
- calca (103139441): calcitonin gene-related peptide-like isoform X1 [K12332]
- adma (103139467): adrenomedullin [K12333]
- pdyn (103154242): proenkephalin B (prodynorphin) [K15840]
- edn1 (103143510): endothelin-1 [K16366]
- ucn1 (103129221): urocortin [K23142]
- pth2 (103154208): tuberoinfundibular peptide of 39 residues [K23143]
- uts2d (103138546): urotensin-2B [K24267]
- apela (107835953): apelin receptor early endogenous ligand [K25355]
- 103155851: Ly-6/uPAR domain-containing protein 6 [K25367]
- gpha2 (103153620): glycoprotein hormone alpha-2 [K25483]
- gphb5 (103153615): glycoprotein hormone beta-5 [K25484]
- nms (103134838): neuromedin S [K25690]
- npvf (103145276): pro-FMRFamide-related neuropeptide VF [K25692]
- spx (103155459): spexin [K25694]
- paqr9 (103129279): membrane progestin receptor epsilon [K26170]
